Pathway: cGMP-PKG signaling pathway - Marmota marmota marmota (Alpine marmot)
KEGG pathway mmma04022
Organism: Marmota marmota marmota (Alpine marmot) (Eukaryotes > Animals > Mammals > Rodents)
Projected from a reference pathway through KEGG orthologs, so not all of it need apply to this organism.
Class: Environmental Information Processing > Signal transduction

Cyclic GMP (cGMP) is the intracellular second messenger that mediates the action of nitric oxide (NO) and natriuretic peptides (NPs), regulating a broad array of physiologic processes. The elevated intracellular cGMP level exerts its physiological action through two forms of cGMP-dependent protein kinase (PKG), cGMP-regulated phosphodiesterases (PDE2, PDE3) and cGMP-gated cation channels, among which PKGs might be the primary mediator. PKG1 isoform-specific activation of established substrates leads to reduction of cytosolic calcium concentration and/or decrease in the sensitivity of myofilaments to Ca2+ (Ca2+-desensitization), resulting in smooth muscle relaxation. In cardiac myocyte, PKG directly phosphorylates a member of the transient potential receptor canonical channel family, TRPC6, suppressing this nonselective ion channel's Ca2+ conductance, G-alpha-q agonist-induced NFAT activation, and myocyte hypertrophic responses. PKG also opens mitochondrial ATP-sensitive K+ (mitoKATP) channels and subsequent release of ROS triggers cardioprotection.

[Interactions and regulation (reference wiring, genes placed by orthology)]
  Agtr1 group (Agtr1, Ednra, Ednrb, Adra1a, Adra1b, Adra1d, Adra2a, Adra2b, Adra2c) activates Gna11/107148216 [GNAQ] and Gna13/107155972 [GNA12].
  Agtr1 group indirectly activates Trpc6.
  Gna11/107148216 [GNAQ] activates Plcb3 group (Plcb3, Plcb2, Plcb1, 107145524 [PLCB]).
  Plcb3 group activates D-myo-Inositol 1,4,5-trisphosphate.
  D-myo-Inositol 1,4,5-trisphosphate activates Itpr1/Itpr2/Itpr3.
  Gna13/107155972 [GNA12] indirectly activates Rhoa/107142324 [RHOA]/107153326 [RHOA].
  Rhoa/107142324 [RHOA]/107153326 [RHOA] activates Rock1/Rock2.
  Rock1/Rock2 inhibits Ppp1cb group (Ppp1cb, Ppp1cc, Ppp1ca, Ppp1r12a, 107149865 [PPP1C]) by phosphorylation.
  Ppp1cb group inhibits Myl9 by phosphorylation.
  Ppp3ca group (Ppp3ca, Ppp3cc, Ppp3cb, Ppp3r1, Ppp3r2) activates Nfatc1 group (Nfatc1, Nfatc2, Nfatc3, Nfatc4) by dephosphorylation.
  Nfatc1 group binds Mef2a group (Mef2a, Mef2b, Mef2c, Mef2d) and the complex of Gata4 + Srf.
  Nfatc1 group induces expression of 107143932 [MYH6_7]/107147983 [MYH6_7], Nppb and Trpc6.
  Calcium cation activates Calm2 group (Calm2, Calml4, Calm1, Calm3, Calml6, 107150315 [CALM], 107150317 [CALM], 107153315 [CALM]).
  Calm2 group activates Mylk2 group (Mylk2, Mylk, Mylk4, 107144901 [MYLK]).
  Mylk2 group activates Myl9 by phosphorylation.
  Nppa activates Npr1.
  Npr1 activates 3',5'-Cyclic GMP.
  3',5'-Cyclic GMP activates Prkg1/Prkg2, Cnga1/Cngb1 and Pde2a.
  3',5'-Cyclic GMP inhibits Pde3a/Pde3b.
  Prkg1/Prkg2 activates Slc8a1/Slc8a2, Atp1a4 group (Atp1a4, Atp1a3, Atp1a1, Atp1b3, Atp1b1, Atp1b4, Atp1b2, Fxyd2, 107147509 [ATP1A], 107153662 [ATP1B]) and Atp2b1 group (Atp2b1, Atp2b4, Atp2b2, Atp2b3).
  Prkg1/Prkg2 indirectly activates Prkce.
  Prkg1/Prkg2 activates Kcnma1 group (Kcnma1, Kcnu1, Kcnmb1, Kcnmb2, Kcnmb3, Kcnmb4), Rgs2, Gtf2i, Irag1, Pln, Creb1 group (Creb1, Atf2, Atf4, Creb3l1, Creb3, Creb3l2, Creb3l4, Creb5, Atf6b), Bad, Vasp, Raf1 and Ppp1cb group by phosphorylation.
  Prkg1/Prkg2 inhibits Trpc6, Cacna1c group (Cacna1c, Cacna1d, Cacna1f, Cacna1s) and Plcb3 group by phosphorylation.
  Rgs2 indirectly inhibits Gna11/107148216 [GNAQ].
  Kcnma1 group inhibits Cacna1c group.
  Irag1 inhibits Itpr1/Itpr2/Itpr3.
  Pln binds Atp2a1/Atp2a2/Atp2a3.
  Prkce activates Kcnj8.
  Raf1 activates Map2k1/Map2k2 by phosphorylation.
  Map2k1/Map2k2 activates Mapk3/Mapk1 by phosphorylation.
  Nppb activates Npr1.
  Nppc activates Npr2.
  Npr2 activates 3',5'-Cyclic GMP.
  Adcy1 group (Adcy1, Adcy2, Adcy3, Adcy4, Adcy5, Adcy6, Adcy7, Adcy8, Adcy9) activates 3',5'-Cyclic AMP.
  Hydrogen peroxide indirectly activates Prkce.
  Prkce inhibits Vdac1 group (Vdac1, Vdac3, Slc25a31, Slc25a4, Slc25a5, Ppif, 107146908 [VDAC1]).
  Ins activates Insr.
  Insr activates Irs1/Irs2/107146610 [IRS3].
  Irs1/Irs2/107146610 [IRS3] activates Pik3cg/Pik3r6/Pik3r5.
  Pik3cg/Pik3r6/Pik3r5 activates Akt3/Akt1/Akt2.
  Akt3/Akt1/Akt2 activates Nos3 by phosphorylation.
  Nos3 activates Nitric oxide.
  Nitric oxide activates Gucy1a1 group (Gucy1a1, Gucy1a2, Gucy1b1, 107140796 [GUCY1B]).
  Gucy1a1 group activates 3',5'-Cyclic GMP.
  Kng1 activates Bdkrb2.
  Bdkrb2 activates Gnai2/Gnai1/Gnai3.
  Gnai2/Gnai1/Gnai3 activates Pik3cg/Pik3r6/Pik3r5.
  Adenosine activates Adora1/107156096 [ADORA3].
  Adora1/107156096 [ADORA3] activates Gnai2/Gnai1/Gnai3.
  Oprd1 activates Gnai2/Gnai1/Gnai3.
  Adrb1/Adrb2/Adrb3 activates Gnai2/Gnai1/Gnai3.
  Gnai2/Gnai1/Gnai3 activates Nos3.

[Genes]
  Mylk2 (107139055): myosin light chain kinase 2, skeletal/cardiac muscle [K00907; EC 2.7.11.18]
  Mylk (107143236): myosin light chain kinase, smooth muscle isoform X1 [K00907; EC 2.7.11.18]
  107144901: myosin light chain kinase 3 isoform X9 [K00907; EC 2.7.11.18]
  Mylk4 (107159549): myosin light chain kinase family member 4 isoform X1 [K00907; EC 2.7.11.18]
  Fxyd2 (107145819): sodium/potassium-transporting ATPase subunit gamma isoform X2 [K01538]
  Atp1a4 (107147262): sodium/potassium-transporting ATPase subunit alpha-4 isoform X1 [K01539; EC 7.2.2.13]
  107147509: sodium/potassium-transporting ATPase subunit alpha-2 [K01539; EC 7.2.2.13]
  Atp1a3 (107151623): sodium/potassium-transporting ATPase subunit alpha-3 [K01539; EC 7.2.2.13]
  Atp1a1 (107156192): sodium/potassium-transporting ATPase subunit alpha-1 [K01539; EC 7.2.2.13]
  Atp1b3 (107143346): sodium/potassium-transporting ATPase subunit beta-3 [K01540]
  Atp1b1 (107147406): sodium/potassium-transporting ATPase subunit beta-1 [K01540]
  Atp1b4 (107152990): protein ATP1B4 isoform X1 [K01540]
  107153662: sodium/potassium-transporting ATPase subunit beta [K01540]
  Atp1b2 (107158005): sodium/potassium-transporting ATPase subunit beta-2 [K01540]
  Bad (107135974): bcl2-associated agonist of cell death [K02158]
  Calm2 (107137302): calmodulin-2 isoform X1 [K02183]
  Calml4 (107137985): LOW QUALITY PROTEIN: calmodulin-like protein 4 [K02183]
  Calm1 (107149860): calmodulin-1 [K02183]
  107150315: calmodulin-like [K02183]
  107150317: calmodulin-like protein 3 [K02183]
  Calm3 (107151326): calmodulin-3 [K02183]
  107153315: calmodulin-like [K02183]
  Calml6 (107155450): calmodulin-like protein 6 [K02183]
  Gtf2i (107147027): transcription initiation factor TFII-I [K03121]
  Kng1 (107154354): kininogen-1 isoform X3 [K03898]
  Bdkrb2 (107150360): B2 bradykinin receptor [K03916]
  Adra1a (107153902): alpha-1A adrenergic receptor isoform X1 [K04135]
  Adra1b (107148066): adrenergic receptor alpha-1B [K04136]
  Adra1d (107144749): adrenergic receptor alpha-1D [K04137]
  Adra2a (107149966): adrenergic receptor alpha-2A [K04138]
  Adra2b (107154141): adrenergic receptor alpha-2B [K04139]
  Adra2c (107138903): adrenergic receptor alpha-2C [K04140]
  Adrb1 (107149908): adrenergic receptor beta-1 [K04141]
  Adrb2 (107142485): adrenergic receptor beta-2 [K04142]
  Adrb3 (107155352): adrenergic receptor beta-3 [K04143]
  Agtr1 (107143327): type-1 angiotensin II receptor [K04166]
  Ednra (107141249): endothelin-1 receptor [K04197]
  Ednrb (107153782): endothelin receptor type B [K04198]
  Oprd1 (107141649): delta-type opioid receptor [K04213]
  Adora1 (107140690): adenosine receptor A1 [K04265]
  107156096: adenosine receptor A3 [K04268]
  107155972: guanine nucleotide-binding protein subunit alpha-12 [K04346]
  Ppp3ca (107141348): protein phosphatase 3 catalytic subunit alpha isoform X1 [K04348; EC 3.1.3.16]
  Ppp3cc (107153931): serine/threonine-protein phosphatase 2B catalytic subunit gamma isoform isoform X1 [K04348; EC 3.1.3.16]
  Ppp3cb (107154781): serine/threonine-protein phosphatase 2B catalytic subunit beta isoform isoform X1 [K04348; EC 3.1.3.16]
  Raf1 (107150090): RAF proto-oncogene serine/threonine-protein kinase isoform X2 [K04366; EC 2.7.11.1]
  Map2k1 (107138000): dual specificity mitogen-activated protein kinase kinase 1 isoform X1 [K04368; EC 2.7.12.2]
  Map2k2 (107157283): dual specificity mitogen-activated protein kinase kinase 2 [K04369; EC 2.7.12.2]
  Mapk3 (107146562): mitogen-activated protein kinase 3 [K04371; EC 2.7.11.24]
  Mapk1 (107154676): mitogen-activated protein kinase 1 [K04371; EC 2.7.11.24]
  Atf4 (107155865): cyclic AMP-dependent transcription factor ATF-4 [K04374]
  Srf (107143638): serum response factor [K04378]
  Nfatc1 (107153998): nuclear factor of activated T-cells, cytoplasmic 1 isoform X5 [K04446]
  Atf2 (107136939): LOW QUALITY PROTEIN: cyclic AMP-dependent transcription factor ATF-2 [K04450]
  Mef2c (107152340): MADS-box transcription enhancer factor 2C [K04454]
  Akt3 (107140468): RAC-gamma serine/threonine-protein kinase isoform X2 [K04456; EC 2.7.11.1]
  Akt1 (107151082): RAC-alpha serine/threonine-protein kinase isoform X1 [K04456; EC 2.7.11.1]
  Akt2 (107151462): RAC-beta serine/threonine-protein kinase isoform X1 [K04456; EC 2.7.11.1]
  107142324: transforming protein RhoA-like [K04513]
  Rhoa (107143485): transforming protein RhoA [K04513]
  107153326: transforming protein RhoA-like [K04513]
  Rock1 (107139600): rho-associated protein kinase 1 isoform X1 [K04514; EC 2.7.11.39]
  Ins (107157066): insulin [K04526]
  Insr (107157473): insulin receptor isoform X1 [K04527; EC 2.7.10.1]
  Gnai2 (107143459): guanine nucleotide-binding protein G(i) subunit alpha-2 isoform X1 [K04630]
  Gnai1 (107144582): LOW QUALITY PROTEIN: guanine nucleotide-binding protein G(i) subunit alpha-1 [K04630]
  Gnai3 (107158616): guanine nucleotide-binding protein G(i) subunit alpha-3 [K04630]
  107148216: guanine nucleotide-binding protein G(q) subunit alpha [K04634]
  Gna11 (107157430): guanine nucleotide-binding protein subunit alpha-11 [K04635]
  Gna13 (107158364): guanine nucleotide-binding protein subunit alpha-13 [K04639]
  Cacna1c (107154890): voltage-dependent L-type calcium channel subunit alpha-1C isoform X1 [K04850]
  Cacna1d (107149619): voltage-dependent L-type calcium channel subunit alpha-1D isoform X1 [K04851]
  Cacna1f (107159825): voltage-dependent L-type calcium channel subunit alpha-1F isoform X1 [K04853]
  Cacna1s (107140653): voltage-dependent L-type calcium channel subunit alpha-1S [K04857]
  Kcnma1 (107158118): calcium-activated potassium channel subunit alpha-1 isoform X1 [K04936]
  Kcnmb1 (107148043): calcium-activated potassium channel subunit beta-1 isoform X3 [K04937]
  Kcnmb2 (107149467): calcium-activated potassium channel subunit beta-2 [K04938]
  Kcnmb3 (107149464): calcium-activated potassium channel subunit beta-3 isoform X1 [K04939]
  Kcnmb4 (107140061): calcium-activated potassium channel subunit beta-4 [K04941]
  Cnga1 (107139034): cGMP-gated cation channel alpha-1 [K04948]
  Cngb1 (107144667): LOW QUALITY PROTEIN: cyclic nucleotide-gated cation channel beta-1 [K04952]
  Itpr1 (107150041): inositol 1,4,5-trisphosphate receptor type 1 isoform X11 [K04958]
  Itpr2 (107152732): inositol 1,4,5-trisphosphate receptor type 2 isoform X2 [K04959]
  Itpr3 (107143606): inositol 1,4,5-trisphosphate receptor type 3 isoform X1 [K04960]
  Trpc6 (107145719): short transient receptor potential channel 6 isoform X1 [K04969]
  Kcnj8 (107152721): ATP-sensitive inward rectifier potassium channel 8 [K05001]
  Kcnu1 (107155336): potassium channel subfamily U member 1 [K05274]
  Slc8a1 (107137334): sodium/calcium exchanger 1 isoform X12 [K05849]
  Slc8a2 (107151315): sodium/calcium exchanger 2 [K05849]
  Atp2b1 (107140019): plasma membrane calcium-transporting ATPase 1 isoform X1 [K05850; EC 7.2.2.10]
  Atp2b4 (107140699): plasma membrane calcium-transporting ATPase 4 isoform X1 [K05850; EC 7.2.2.10]
  Atp2b2 (107150077): plasma membrane calcium-transporting ATPase 2 isoform X1 [K05850; EC 7.2.2.10]
  Atp2b3 (107160292): plasma membrane calcium-transporting ATPase 3 isoform X1 [K05850; EC 7.2.2.10]
  Pln (107154957): cardiac phospholamban [K05852]
  Atp2a1 (107146890): sarcoplasmic/endoplasmic reticulum calcium ATPase 1 [K05853; EC 7.2.2.10]
  Atp2a2 (107156426): sarcoplasmic/endoplasmic reticulum calcium ATPase 2 [K05853; EC 7.2.2.10]
  Atp2a3 (107159393): sarcoplasmic/endoplasmic reticulum calcium ATPase 3 isoform X2 [K05853; EC 7.2.2.10]
  Plcb3 (107135966): 1-phosphatidylinositol 4,5-bisphosphate phosphodiesterase beta-3 isoform X1 [K05858; EC 3.1.4.11]
  Plcb2 (107138232): 1-phosphatidylinositol 4,5-bisphosphate phosphodiesterase beta-2 isoform X1 [K05858; EC 3.1.4.11]
  Plcb1 (107145453): 1-phosphatidylinositol 4,5-bisphosphate phosphodiesterase beta-1 [K05858; EC 3.1.4.11]
  107145524: 1-phosphatidylinositol 4,5-bisphosphate phosphodiesterase beta-4 isoform X3 [K05858; EC 3.1.4.11]
  107146908: LOW QUALITY PROTEIN: voltage-dependent anion-selective channel protein 1-like [K05862]
  Vdac1 (107148006): voltage-dependent anion-selective channel protein 1 [K05862]
  Slc25a31 (107136662): ADP/ATP translocase 4 [K05863]
  Slc25a4 (107142667): ADP/ATP translocase 1 [K05863]
  Slc25a5 (107153003): ADP/ATP translocase 2 [K05863]
  Creb1 (107138645): cyclic AMP-responsive element-binding protein 1 isoform X2 [K05870]
  Ppp3r1 (107137223): calcineurin subunit B type 1 [K06268]
  Ppp3r2 (107147622): calcineurin subunit B type 2 [K06268]
  Ppp1cb (107137392): serine/threonine-protein phosphatase PP1-beta catalytic subunit [K06269; EC 3.1.3.16]
  107149865: serine/threonine-protein phosphatase PP1-beta catalytic subunit [K06269; EC 3.1.3.16]
  Ppp1cc (107156435): serine/threonine-protein phosphatase PP1-gamma catalytic subunit [K06269; EC 3.1.3.16]
  Ppp1ca (107157002): serine/threonine-protein phosphatase PP1-alpha catalytic subunit [K06269; EC 3.1.3.16]
  Ppp1r12a (107140034): protein phosphatase 1 regulatory subunit 12A [K06270]
  Vasp (107151608): vasodilator-stimulated phosphoprotein [K06274]
  Irs2 (107140739): insulin receptor substrate 2 [K07187]
  Prkg1 (107153347): cGMP-dependent protein kinase 1 isoform X1 [K07376; EC 2.7.11.12]
  Adcy1 (107146235): adenylate cyclase type 1 [K08041; EC 4.6.1.1]
  Adcy2 (107146314): adenylate cyclase type 2 [K08042; EC 4.6.1.1]
  Adcy3 (107137043): adenylate cyclase type 3 isoform X1 [K08043; EC 4.6.1.1]
  Adcy4 (107147463): adenylate cyclase type 4 isoform X1 [K08044; EC 4.6.1.1]
  Adcy5 (107143106): adenylate cyclase type 5 [K08045; EC 4.6.1.1]
  Adcy6 (107148587): adenylate cyclase type 6 isoform X2 [K08046; EC 4.6.1.1]
  Adcy7 (107144878): adenylate cyclase type 7 isoform X1 [K08047; EC 4.6.1.1]
  Adcy8 (107143016): adenylate cyclase type 8 isoform X1 [K08048; EC 4.6.1.1]
  Adcy9 (107146665): adenylate cyclase type 9 [K08049; EC 4.6.1.1]
  Creb5 (107146134): cyclic AMP-responsive element-binding protein 5 isoform X2 [K09047]
  Creb3l1 (107135791): cyclic AMP-responsive element-binding protein 3-like protein 1 isoform X3 [K09048]
  Creb3 (107147808): cyclic AMP-responsive element-binding protein 3 [K09048]
  Creb3l2 (107149021): cyclic AMP-responsive element-binding protein 3-like protein 2 [K09048]
  Creb3l4 (107156760): cyclic AMP-responsive element-binding protein 3-like protein 4 isoform X1 [K09048]
  Atf6b (107143753): cyclic AMP-dependent transcription factor ATF-6 beta isoform X1 [K09049]
  Gata4 (107153859): LOW QUALITY PROTEIN: transcription factor GATA-4 [K09183]
  Mef2a (107148462): MADS-box transcription enhancer factor 2A [K09260]
  Mef2b (107145373): MADS-box transcription enhancer factor 2B [K09261]
  Mef2d (107156683): myocyte-specific enhancer factor 2D [K09262]
  Ppif (107158131): peptidyl-prolyl cis-trans isomerase F, mitochondrial [K09565; EC 5.2.1.8]
  Gucy1a1 (107141283): guanylate cyclase soluble subunit alpha-1 isoform X1 [K12318; EC 4.6.1.2]
  Gucy1a2 (107145705): guanylate cyclase soluble subunit alpha-2 [K12318; EC 4.6.1.2]
  107140796: guanylate cyclase soluble subunit beta-2-like [K12319; EC 4.6.1.2]
  Gucy1b1 (107141284): guanylate cyclase soluble subunit beta-1 isoform X1 [K12319; EC 4.6.1.2]
  Npr1 (107156770): atrial natriuretic peptide receptor 1 isoform X1 [K12323; EC 4.6.1.2]
  Npr2 (107147801): atrial natriuretic peptide receptor 2 isoform X2 [K12324; EC 4.6.1.2]
  Nppa (107155409): natriuretic peptide A [K12334]
  Nppb (107155408): natriuretic peptide B [K12335]
  Nppc (107138490): natriuretic peptide C [K12336]
  Irag1 (107135647): inositol 1,4,5-triphosphate receptor-associated 1 [K12337]
  Myl9 (107138444): myosin regulatory light polypeptide 9 [K12755]
  Nos3 (107148937): nitric oxide synthase, endothelial [K13242; EC 1.14.13.39]
  Pde3b (107158110): cGMP-inhibited 3',5'-cyclic phosphodiesterase B [K13296; EC 3.1.4.17]
  Pde5a (107160621): cGMP-specific 3',5'-cyclic phosphodiesterase isoform X4 [K13762; EC 3.1.4.35]
  Vdac3 (107159648): voltage-dependent anion-selective channel protein 3 isoform X1 [K15041]
  Irs1 (107138750): insulin receptor substrate 1 [K16172]
  Nfatc2 (107137245): nuclear factor of activated T-cells, cytoplasmic 2 isoform X2 [K17332]
  Nfatc3 (107151069): nuclear factor of activated T-cells, cytoplasmic 3 [K17333]
  Nfatc4 (107147440): nuclear factor of activated T-cells, cytoplasmic 4 [K17334]
  Rock2 (107137496): rho-associated protein kinase 2 isoform X6 [K17388; EC 2.7.11.39]
  107146610: insulin receptor substrate 2-like [K17445]
  107143932: myosin-6 [K17751]
  107147983: myosin-7 [K17751]
  Prkce (107137311): protein kinase C epsilon type isoform X1 [K18050; EC 2.7.11.13]
  Rgs2 (107147289): regulator of G-protein signaling 2 [K18154]
  Pde2a (107135549): cGMP-dependent 3',5'-cyclic phosphodiesterase isoform X2 [K18283; EC 3.1.4.17]
  Pde3a (107152764): cGMP-inhibited 3',5'-cyclic phosphodiesterase A isoform X1 [K19021; EC 3.1.4.17]
  Prkg2 (107153695): cGMP-dependent protein kinase 2 isoform X1 [K19477; EC 2.7.11.12]
  Pik3cg (107144548): phosphatidylinositol 4,5-bisphosphate 3-kinase catalytic subunit gamma isoform isoform X1 [K21289; EC 2.7.1.153]
  Pik3r6 (107158035): phosphoinositide 3-kinase regulatory subunit 6 isoform X1 [K21290]
  Pik3r5 (107158036): phosphoinositide 3-kinase regulatory subunit 5 isoform X1 [K21290]
